A KEGG organism pathway
Organism: Oncorhynchus mykiss (rainbow trout) (Eukaryotes > Animals > Fishes > other Teleostei)
Projected from a reference pathway through KEGG orthologs, so not all of it need apply to this organism.

[Interactions and regulation (reference wiring, genes placed by orthology)]
* pan2 binds pan3/110489660 [PAN3].
* pabpc1b group (pabpc1b, pabpc1l, pabpc4, pabpc1a, 110495915 [PABPC], 110505429 [PABPC]) binds btg3 group (btg3, tob2, btg4, si:dkey-42i9.4, 110486783 [TOB], 110490579 [TOB], 110491299 [TOB], 110492473 [TOB], 110494047 [TOB], 110498870 [TOB], 110499881 [TOB], 110510755 [TOB], 110528374 [TOB], 110533653 [TOB], 110538306 [TOB], 110538370 [TOB], 110538731 [TOB]).
* pabpc1b group activates pan3/110489660 [PAN3] by binding.
* pabpc1b group activates cnot7/cnot8/110537512 [CNOT7_8].

[Genes]
* si:dkey-42i9.4 (100301700): protein BTG1 [K14443]
* btg3 (100305176): protein BTG3 [K14443]
* eno1a (100499608): enolase 1a, (alpha) isoform X1 [K01689; EC 4.2.1.11]
* parn (110485357): poly(A)-specific ribonuclease PARN isoform X1 [K01148; EC 3.1.13.4]
* tob2 (110486417): protein Tob/BTG [K14443]
* 110486783: protein Tob/BTG [K14443]
* 110487504: poly(A)-specific ribonuclease PARN-like isoform X1 [K01148; EC 3.1.13.4]
* tent4a (110488105): terminal nucleotidyltransferase 4A isoform X1 [K03514; EC 2.7.7.19]
* 110488376: gamma-enolase isoform X1 [K01689; EC 4.2.1.11]
* 110488558: stress-70 protein, mitochondrial [K04043]
* 110488610: CCR4-NOT transcription complex subunit 6 [K12603; EC 3.1.13.4]
* exosc3 (110488862): exosome complex component RRP40 [K03681]
* 110489260: CCR4-NOT transcription complex subunit 3 [K12580]
* pabpc1b (110489347): polyadenylate-binding protein 1b isoform X1 [K13126]
* 110489660: PAB-dependent poly(A)-specific ribonuclease subunit 3 [K12572]
* 110489836: U6 snRNA-associated Sm-like protein LSm5 [K12624]
* 110490579: protein Tob/BTG [K14443]
* 110490589: CCR4-NOT transcription complex subunit 2 [K12605]
* 110491163: enolase isoform X1 [K01689; EC 4.2.1.11]
* c1d (110491295): nuclear nucleic acid-binding protein C1D [K12592]
* 110491299: protein Tob/BTG [K14443]
* skic8 (110491424): WD repeat-containing protein 61 [K12602]
* 110491922: ATP-dependent 6-phosphofructokinase, muscle type isoform X1 [K00850; EC 2.7.1.11]
* pan2 (110492120): PAN2-PAN3 deadenylation complex catalytic subunit PAN2 [K12571; EC 3.1.13.4]
* 110492332: mRNA-decapping enzyme 1A isoform X1 [K12610; EC 3.-.-.-]
* pabpc1l (110492471): polyadenylate-binding protein 1-like [K13126]
* 110492473: protein Tob/BTG [K14443]
* 110492606: U6 snRNA-associated Sm-like protein LSm4 [K12623]
* 110493282: CCR4-NOT transcription complex subunit 2 [K12605]
* exosc1 (110493413): exosome complex component CSL4 [K07573]
* 110494047: protein Tob/BTG [K14443]
* eno1b (110494130): enolase 1b, (alpha) [K01689; EC 4.2.1.11]
* pfkmb (110494332): phosphofructokinase, muscle b [K00850; EC 2.7.1.11]
* exosc6 (110494646): exosome complex component MTR3 [K12587]
* 110495093: enhancer of mRNA-decapping protein 4 [K12616]
* 110495907: CCR4-NOT transcription complex subunit 9 [K12606]
* 110495915: polyadenylate-binding protein [K13126]
* exosc7 (110496037): exosome complex component RRP42 [K12589]
* 110496082: probable ATP-dependent RNA helicase ddx6 [K12614; EC 5.6.2.7]
* 110496103: helicase SKI2W isoform X1 [K12599; EC 5.6.2.6]
* 110496201: gamma-enolase isoform X1 [K01689; EC 4.2.1.11]
* 110496469: terminal nucleotidyltransferase 4A [K03514; EC 2.7.7.19]
* cnot3b (110496811): CCR4-NOT transcription complex subunit 3b isoform X1 [K12580]
* 110497369: U6 snRNA-associated Sm-like protein LSm6 [K12625]
* pabpc4 (110498021): polyadenylate-binding protein 4 isoform X1 [K13126]
* 110498438: CCR4-NOT transcription complex subunit 1 [K12604]
* 110498679: DNA topoisomerase 2-associated protein PAT1 [K12617]
* 110498870: protein Tob/BTG [K14443]
* 110499252: terminal nucleotidyltransferase 4B [K03514; EC 2.7.7.19]
* mphosph6 (110499279): M-phase phosphoprotein 6 [K12593]
* 110499743: CCR4-NOT transcription complex subunit 2 [K12605]
* 110499807: U6 snRNA-associated Sm-like protein LSm8 [K12627]
* 110499881: protein Tob/BTG [K14443]
* 110500101: CCR4-NOT transcription complex subunit 4 isoform X3 [K10643; EC 2.3.2.27]
* edc3 (110500739): enhancer of mRNA-decapping protein 3 [K12615]
* eno3 (110500814): beta-enolase isoform X1 [K01689; EC 4.2.1.11]
* zgc:103759 (110501384): U8 snoRNA-decapping enzyme [K16855; EC 3.6.1.62, 3.6.1.64]
* 110501568: CCR4-NOT transcription complex subunit 9 [K12606]
* 110501838: 60 kDa heat shock protein, mitochondrial isoform X1 [K04077; EC 5.6.1.7]
* pfkla (110501986): ATP-dependent 6-phosphofructokinase, liver type isoform X1 [K00850; EC 2.7.1.11]
* 110502562: polyribonucleotide nucleotidyltransferase 1, mitochondrial isoform X1 [K00962; EC 2.7.7.8]
* exosc5 (110503283): exosome complex component RRP46 [K12590]
* ddx6 (110503440): probable ATP-dependent RNA helicase ddx6 [K12614; EC 5.6.2.7]
* cnot7 (110504709): CCR4-NOT transcription complex subunit 7 isoform X1 [K12581]
* 110504772: stress-70 protein, mitochondrial [K04043]
* 110504819: CCR4-NOT transcription complex subunit 6 isoform X1 [K12603; EC 3.1.13.4]
* 110505024: protein AIR1/2 [K12597]
* 110505429: polyadenylate-binding protein [K13126]
* 110506702: enhancer of mRNA-decapping protein 3 [K12615]
* 110506730: terminal nucleotidyltransferase 4B [K03514; EC 2.7.7.19]
* 110507515: CCR4-NOT transcription complex subunit 10 [K12607]
* dhx36 (110508055): ATP-dependent DNA/RNA helicase DHX36 [K14442; EC 5.6.2.6]
* 110508313: U6 snRNA-associated Sm-like protein LSm7 [K12626]
* exosc4 (110508617): exosome complex component RRP41 [K11600]
* cnot3a (110508656): CCR4-NOT transcription complex subunit 3a isoform X1 [K12580]
* 110508777: ATP-dependent 6-phosphofructokinase, platelet type isoform X1 [K00850; EC 2.7.1.11]
* xrn1 (110508810): 5'-3' exoribonuclease 1 isoform X1 [K12618; EC 3.1.13.-]
* 110509600: gamma-enolase [K01689; EC 4.2.1.11]
* 110509797: exosome complex component RRP4 [K03679]
* 110510175: probable ATP-dependent RNA helicase ddx6 [K12614; EC 5.6.2.7]
* 110510202: CCR4-NOT transcription complex subunit 6 [K12603; EC 3.1.13.4]
* exosc8 (110510259): exosome complex component RRP43 [K12586]
* btg4 (110510314): protein BTG4 [K14443]
* 110510472: CCR4-NOT transcription complex subunit 4 [K10643; EC 2.3.2.27]
* 110510755: protein Tob/BTG [K14443]
* 110513025: exosome complex component RRP45 [K03678]
* 110513705: exosome complex component RRP45 [K03678]
* 110515118: helicase SKI2W-like isoform X1 [K12599; EC 5.6.2.6]
* pabpc1a (110515783): polyadenylate-binding protein 1A isoform X1 [K13126]
* 110516566: mRNA-decapping enzyme 1B [K12611; EC 3.-.-.-]
* 110517393: mRNA-decapping enzyme 1B [K12611; EC 3.-.-.-]
* 110518117: CCR4-NOT transcription complex subunit 10 [K12607]
* 110518478: U6 snRNA-associated Sm-like protein LSm8 [K12627]
* 110518779: exosome complex exonuclease DIS3/RRP44 [K12585; EC 3.1.13.-]
* 110520236: 60 kDa heat shock protein, mitochondrial [K04077; EC 5.6.1.7]
* 110520482: enhancer of mRNA-decapping protein 4 [K12616]
* cnot2 (110521383): CCR4-NOT transcription complex subunit 2 isoform X1 [K12605]
* 110522080: 5'-3' exoribonuclease 2 [K12619; EC 3.1.13.-]
* dcp2 (110523163): m7GpppN-mRNA hydrolase isoform X1 [K12613; EC 3.6.1.62]
* 110523325: U6 snRNA-associated Sm-like protein LSm1 [K12620]
* cnot1 (110523512): CCR4-NOT transcription complex subunit 1 isoform X1 [K12604]
* 110523588: exosome complex component RRP4 [K03679]
* 110523912: exosome RNA helicase MTR4 isoform X1 [K12598; EC 5.6.2.6]
* lsm4 (110524139): U6 snRNA-associated Sm-like protein LSm4 [K12623]
* 110524212: terminal nucleotidyltransferase 4B [K03514; EC 2.7.7.19]
* 110524813: CCR4-NOT transcription complex subunit 4 isoform X1 [K10643; EC 2.3.2.27]
* skic3 (110525304): tetratricopeptide repeat protein 37 [K12600]
* 110525941: U6 snRNA-associated Sm-like protein LSm1 [K12620]
* 110526571: enhancer of mRNA-decapping protein 3 [K12615]
* tent4b (110526595): terminal nucleotidyltransferase 4B [K03514; EC 2.7.7.19]
* 110526820: DIS3-like exonuclease 1 [K18681; EC 3.1.13.-]
* dis3 (110527160): exosome complex exonuclease DIS3/RRP44 [K12585; EC 3.1.13.-]
* 110527522: CCR4-NOT transcription complex subunit 9 [K12606]
* 110528103: ATP-dependent 6-phosphofructokinase, muscle type [K00850; EC 2.7.1.11]
* 110528374: protein Tob/BTG [K14443]
* lsm3 (110528593): snRNA-associated Sm-like protein LSm3 [K12622]
* 110529465: 5'-3' exoribonuclease 2 isoform X1 [K12619; EC 3.1.13.-]
* pnpt1 (110530078): polyribonucleotide nucleotidyltransferase 1, mitochondrial isoform X1 [K00962; EC 2.7.7.8]
* 110530214: 5'-3' exoribonuclease 1 isoform X1 [K12618; EC 3.1.13.-]
* 110530255: ATP-dependent 6-phosphofructokinase, platelet type isoform X1 [K00850; EC 2.7.1.11]
* lsm7 (110530780): U6 snRNA-associated Sm-like protein LSm7 [K12626]
* 110531058: probable ATP-dependent RNA helicase ddx6 [K12614; EC 5.6.2.7]
* eno3 (110531329): beta-enolase isoform X1 [K01689; EC 4.2.1.11]
* 110532066: mRNA-decapping enzyme 1A isoform X1 [K12610; EC 3.-.-.-]
* lsm2 (110532077): smx5 [K12621]
* exosc10 (110532316): exosome component 10 [K12591; EC 3.1.13.-]
* 110532739: ATP-dependent 6-phosphofructokinase, muscle type [K00850; EC 2.7.1.11]
* dcps (110533428): m7GpppX diphosphatase [K12584; EC 3.6.1.59]
* cnot8 (110533615): CCR4-NOT transcription complex subunit 8 isoform X1 [K12581]
* 110533653: protein Tob/BTG [K14443]
* cnot6a (110534192): CCR4-NOT transcription complex subunit 6a [K12603; EC 3.1.13.4]
* patl1 (110534339): protein PAT1 homolog 1 [K12617]
* 110534533: U6 snRNA-associated Sm-like protein LSm6 [K12625]
* 110535190: U6 snRNA-associated Sm-like protein LSm5 [K12624]
* pan3 (110535339): PAN2-PAN3 deadenylation complex subunit pan3 [K12572]
* pfkpa (110535533): ATP-dependent 6-phosphofructokinase, platelet type isoform X2 [K00850; EC 2.7.1.11]
* 110536320: U6 snRNA-associated Sm-like protein LSm1 [K12620]
* cnot6l (110536456): CCR4-NOT transcription complex subunit 6-like isoform X1 [K12603; EC 3.1.13.4]
* 110536748: CCR4-NOT transcription complex subunit 3 [K12580]
* mtrex (110536793): exosome RNA helicase MTR4 [K12598; EC 5.6.2.6]
* 110537439: gamma-enolase [K01689; EC 4.2.1.11]
* 110537512: CCR4-NOT transcription complex subunit 7/8 [K12581]
* 110537882: probable ATP-dependent RNA helicase ddx6 [K12614; EC 5.6.2.7]
* 110538306: protein Tob/BTG [K14443]
* 110538370: protein Tob/BTG [K14443]
* 110538731: protein Tob/BTG [K14443]
* dis3l (118936596): DIS3-like exonuclease 1 [K18681; EC 3.1.13.-]
* 118936868: protein AIR1/2 [K12597]
* cnot4b (118938866): CCR4-NOT transcription complex subunit 4-like [K10643; EC 2.3.2.27]
* 118940029: exosome complex component CSL4 [K07573]

Name of this pathway: RNA degradation - Oncorhynchus mykiss (rainbow trout)
KEGG pathway omy03018
Class: Genetic Information Processing > Folding, sorting and degradation

The correct processing, quality control and turnover of cellular RNA molecules are critical to many aspects in the expression of genetic information. In eukaryotes, two major pathways of mRNA decay exist and both pathways are initiated by poly(A) shortening of the mRNA. In the 5' to 3' pathway, this is followed by decapping which then permits the 5' to 3' exonucleolytic degradation of transcripts. In the 3' to 5' pathway, the exosome, a large multisubunit complex, plays a key role. The exosome exists in archaeal cells, too. In bacteria, endoribonuclease E, a key enzyme involved in RNA decay and processing, organizes a protein complex called degradosome. RNase E or R interacts with the phosphate-dependent exoribonuclease polynucleotide phosphorylase, DEAD-box helicases, and additional factors in the RNA-degrading complex.

[Related pathways]
* mRNA surveillance pathway
